D-erythroascorbate biosynthesis in Sparassis crispa

Class: Cofactor biosynthesis. Proteins placed by automatic annotation (unreviewed entries).

Other members. Genes: SCP_1003440 (A0A401GY12)
